A KEGG organism pathway
Organism: Polynucleobacter asymbioticus (Prokaryotes > Bacteria > Betaproteobacteria > Polynucleobacter)
Projected from a reference pathway through KEGG orthologs, so not all of it need apply to this organism.

Reaction sequence 1:
1) Pyruvate + Thiamin diphosphate => 2-(alpha-Hydroxyethyl)thiamine diphosphate. Pyruvate + Thiamin diphosphate <=> 2-(alpha-Hydroxyethyl)thiamine diphosphate + CO2 (R00014, EC 1.2.4.1). Catalysed by pyruvate dehydrogenase E1 component: Pnuc_1551.
2) 2-(alpha-Hydroxyethyl)thiamine diphosphate + Enzyme N6-(lipoyl)lysine <=> [Dihydrolipoyllysine-residue acetyltransferase] S-acetyldihydrolipoyllysine + Thiamin diphosphate (R03270, EC 1.2.4.1). Catalysed by pyruvate dehydrogenase E1 component: Pnuc_1551.
3) [Dihydrolipoyllysine-residue acetyltransferase] S-acetyldihydrolipoyllysine <=> Acetyl-CoA + Enzyme N6-(dihydrolipoyl)lysine. Acetyl-CoA + Enzyme N6-(dihydrolipoyl)lysine <=> CoA + [Dihydrolipoyllysine-residue acetyltransferase] S-acetyldihydrolipoyllysine (R02569, EC 2.3.1.12). Catalysed by pyruvate dehydrogenase E2 component (dihydrolipoyllysine-residue acetyltransferase): Pnuc_0735.
  Alternative to steps 1-3: Pyruvate => Acetyl-CoA. Pyruvate + CoA + NAD+ <=> Acetyl-CoA + CO2 + NADH + H+ (R00209, EC 1.2.1.104). Catalysed by pyruvate dehydrogenase E1 component: Pnuc_1551; dihydrolipoyl dehydrogenase: Pnuc_0736, Pnuc_0842; pyruvate dehydrogenase E2 component (dihydrolipoyllysine-residue acetyltransferase): Pnuc_0735.
4) Enzyme N6-(dihydrolipoyl)lysine <=> Enzyme N6-(lipoyl)lysine. Enzyme N6-(dihydrolipoyl)lysine + NAD+ <=> Enzyme N6-(lipoyl)lysine + NADH + H+ (R07618, EC 1.8.1.4). Catalysed by dihydrolipoyl dehydrogenase: Pnuc_0736, Pnuc_0842.

Further reactions:
  (S)-Malate <=> Pyruvate + CO2. (S)-Malate + NADP+ <=> Pyruvate + CO2 + NADPH + H+ (R00216, EC 1.1.1.40). Catalysed by malate dehydrogenase (oxaloacetate-decarboxylating)(NADP+): Pnuc_0224.
  Oxaloacetate <=> (S)-Malate. (S)-Malate + NAD+ <=> Oxaloacetate + NADH + H+ (R00342, EC 1.1.1.37). Catalysed by malate dehydrogenase: Pnuc_0756.
  Pyruvate <=> Phosphoenolpyruvate. ATP + Pyruvate + H2O <=> AMP + Phosphoenolpyruvate + Orthophosphate (R00199, EC 2.7.9.2). Catalysed by pyruvate, water dikinase: Pnuc_1433.
  Phosphoenolpyruvate => Pyruvate. ATP + Pyruvate <=> ADP + Phosphoenolpyruvate (R00200, EC 2.7.1.40). Catalysed by pyruvate kinase: Pnuc_1816.
  Acetate <=> Acetyl adenylate. ATP + Acetate <=> Diphosphate + Acetyl adenylate (R00316, EC 6.2.1.1). Catalysed by acetyl-CoA synthetase: Pnuc_1138.
  Acetyl adenylate <=> Acetyl-CoA. Acetyl adenylate + CoA <=> AMP + Acetyl-CoA (R00236, EC 6.2.1.1). Catalysed by acetyl-CoA synthetase: Pnuc_1138.
  Acetyl-CoA => Acetoacetyl-CoA. 2 Acetyl-CoA <=> CoA + Acetoacetyl-CoA (R00238, EC 2.3.1.9). Catalysed by acetyl-CoA C-acetyltransferase: Pnuc_0927, Pnuc_1502.
  Acetyl-CoA => (S)-Malate. (S)-Malate + CoA <=> Acetyl-CoA + H2O + Glyoxylate (R00472, EC 2.3.3.9). Catalysed by malate synthase: Pnuc_1280.
  Pyruvate => Acetate. Pyruvate + Ubiquinone + H2O <=> Acetate + Ubiquinol + CO2 (R03145, EC 1.2.5.1). Catalysed by pyruvate dehydrogenase (quinone): Pnuc_0553.
  Acetyl-CoA => Malonyl-CoA. ATP + Acetyl-CoA + HCO3- <=> ADP + Orthophosphate + Malonyl-CoA (R00742, EC 6.4.1.2). Catalysed by acetyl-CoA carboxylase, biotin carboxylase subunit: Pnuc_0209; acetyl-CoA carboxylase carboxyl transferase subunit alpha: Pnuc_0860; acetyl-CoA carboxylase carboxyl transferase subunit beta: Pnuc_0774; acetyl-CoA carboxylase biotin carboxyl carrier protein: Pnuc_0210.
  Acetyl-CoA <=> Acetate. Acetyl-CoA + Propanoate <=> Acetate + Propanoyl-CoA (R00928, EC 2.8.3.1). Catalysed by propionate CoA-transferase: Pnuc_1267.
  Acetyl-CoA => alpha-Isopropylmalate. alpha-Isopropylmalate + CoA <=> Acetyl-CoA + 3-Methyl-2-oxobutanoic acid + H2O (R01213, EC 2.3.3.13). Catalysed by 2-isopropylmalate synthase: Pnuc_1058.
  Phosphoenolpyruvate => Pyruvate. Nucleoside triphosphate + Pyruvate <=> NDP + Phosphoenolpyruvate (R02320, EC 2.7.1.40). Catalysed by pyruvate kinase: Pnuc_1816.
  Oxaloacetate <=> Phosphoenolpyruvate. GTP + Oxaloacetate <=> GDP + Phosphoenolpyruvate + CO2 (R00431, EC 4.1.1.32). Catalysed by phosphoenolpyruvate carboxykinase (GTP): Pnuc_2083.
  Oxaloacetate <=> Phosphoenolpyruvate. ITP + Oxaloacetate <=> IDP + Phosphoenolpyruvate + CO2 (R00726, EC 4.1.1.32). Catalysed by phosphoenolpyruvate carboxykinase (GTP): Pnuc_2083.
  (S)-Malate <=> Fumarate. (S)-Malate <=> Fumarate + H2O (R01082, EC 4.2.1.2). Catalysed by fumarate hydratase, class I: Pnuc_1139; fumarate hydratase, class II: Pnuc_1618.
  (S)-Malate <=> Oxaloacetate. (S)-Malate + FAD <=> Oxaloacetate + FADH2 (R01257, EC 1.1.5.4). Catalysed by malate dehydrogenase (quinone): Pnuc_1616.
  (S)-Lactate => Pyruvate. (S)-Lactate + 2 Ferricytochrome c <=> Pyruvate + 2 Ferrocytochrome c + 2 H+ (R00196, EC 1.1.2.3). Catalysed by L-lactate dehydrogenase (cytochrome): Pnuc_1371.
  (R)-S-Lactoylglutathione => (R)-Lactate. (R)-S-Lactoylglutathione + H2O <=> Glutathione + (R)-Lactate (R01736, EC 3.1.2.6). Catalysed by hydroxyacylglutathione hydrolase: Pnuc_1022.

Other genes on the map:
  Pnuc_0384: glyoxylate/hydroxypyruvate/2-ketogluconate reductase [K00090; EC 1.1.1.79, 1.1.1.81, 1.1.1.215]

This pathway is Pyruvate metabolism - Polynucleobacter asymbioticus.
KEGG pathway pnu00620
Class: Metabolism > Carbohydrate metabolism

Modules complete in this genome:
  Pyruvate oxidation, pyruvate => acetyl-CoA (M00307)
